Organism: Heterodermia speciosa. Proteins placed by automatic annotation (unreviewed entries).

Other members. Genes: GUT1 (HETSPECPRED_002719, A0A8H3F0E3)

Pathway: glycerol degradation via glycerol kinase pathway (polyol metabolism) in Heterodermia speciosa.
